EMBL GEMs Bradyrhizobium erythrophlei GAS242: genome-scale metabolic model of Bradyrhizobium erythrophlei GAS242
Built automatically with CarveMe from the RefSeq genome (Machado et al. 2018, PMID 30192979).

The model has 2013 reactions, 1407 metabolites and 1183 genes. Metabolites by compartment: cytosol 976, periplasm 230, extracellular space 201.
The model file names no subsystems; reactions are grouped by the subsystem or pathway that their identifiers have in BiGG, VMH, KEGG or MetaCyc, so a group may be only a fragment of its pathway.

Subsystems (reactions, genes):
- Exchange and demand reactions: 204, 0
- Transport, Inner Membrane: 157, 139
- Cofactor and Prosthetic Group Biosynthesis: 145, 131
- Glycerophospholipid metabolism: 130, 21
- Cell Envelope Biosynthesis: 117, 60
- Alternate Carbon Metabolism: 111, 128
- Nucleotide Salvage Pathway: 95, 66
- Transport, Outer Membrane Porin: 95, 3
- Transport: 75, 76
- Membrane Lipid Metabolism: 59, 50
- Lipopolysaccharide Biosynthesis / Recycling: 53, 27
- Inorganic Ion Transport and Metabolism: 41, 34
- Transport, extracellular: 36, 25
- Arginine and proline metabolism: 35, 34
- Murein Recycling: 31, 28
- Transport, Outer Membrane: 24, 7
- Purine and Pyrimidine Biosynthesis: 24, 24
- Oxidative Phosphorylation: 24, 36
- Reactions with no subsystem: 23, 19
- Aromatic Compounds Degradation, B Ketoadipate pathway: 22, 15
- Tyrosine, Tryptophan, and Phenylalanine Metabolism: 22, 30
- Glycolysis / Gluconeogenesis: 20, 28
- Valine, leucine, and isoleucine metabolism: 19, 24
- Lysine metabolism: 16, 12
- Methionine Metabolism: 16, 25
- Histidine metabolism: 15, 17
- Aromatic Compound degradation: 14, 16
- Citric Acid Cycle: 14, 18
- PHAs Metabolism: 14, 2
- Pentose phosphate pathway: 14, 12
- Amino acids and related molecules: 13, 11
- Threonine and Lysine Metabolism: 13, 25
- Folate Metabolism: 13, 11
- Pyruvate metabolism: 12, 18
- Murein Biosynthesis: 11, 9
- Aromatic Compounds Degradation, Toluene Pathway: 10, 6
- Cysteine Metabolism: 10, 24
- Carbohydrates and related molecules: 10, 7
- Nitrogen metabolism: 10, 12
- Glycine and Serine Metabolism: 10, 16
- Membrane Metabolism: 10, 1
- Amino Acid Metabolism: 9, 7
- 4 hydroxyphenylacetate catabolism: 8, 8
- Phosphate and sulfur: 8, 2
- Anaplerotic Reactions: 8, 11
- Alanine and Aspartate Metabolism: 7, 11
- Central Metabolism: 7, 11
- Tyrosine metabolism: 6, 6
- Lipids: 5, 3
- Putative Transporters: 5, 3
- Valine, leucine and isoleucine degradation: 5, 4
- Butanoate metabolism: 4, 4
- Vitamins and Cofactor Biosynthesis: 4, 4
- Nucleotides: 4, 3
- Sulfur metabolism: 4, 1
- Methylglyoxal Metabolism: 4, 8
- Other Amino Acid Metabolism: 4, 6
- Glutamate metabolism: 4, 11
- Glycine, serine, alanine, and threonine metabolism: 4, 5
- NAD Metabolism: 4, 3
- Aromatic Acid Breakdown: 3, 5
- Fatty Acid Degradation: 3, 6
- Propanoate metabolism: 3, 4
- Nucleotides and nucleic acids: 3, 4
- Lysine biosynthesis: 3, 2
- TCA cycle: 3, 7
- Glycerolipid metabolism: 3, 5
- Glycine, serine and threonine metabolism: 3, 3
- Purine metabolism: 3, 0
- Folate biosynthesis: 3, 2
- Fatty acid activation: 3, 5
- Fructose and mannose metabolism: 3, 4
- Membrane bioenergetics: 3, 2
- Glucan Metabolism: 3, 1
- Glyoxylate Metabolism: 3, 5
- Glyoxylate and dicarboxylate metabolism: 3, 7
- Pentose and glucuronate interconversions: 3, 2
- Nucleotide Metabolism: 2, 2
- Redox Metabolism: 2, 2
- Tryptophan metabolism: 2, 4
- Alternate Carbon and Nitrogen source, Amines and Polyamines Metabolism: 2, 2
- Secondary transporters: 2, 0
- Pyrimidine catabolism: 2, 1
- Riboflavin metabolism: 2, 2
- Photosynthesis: 2, 1
- Calvin cycle/Pentose phosphate pathway: 2, 1
- Glutathione metabolism: 2, 3
- Channel-type facilitator: 2, 3
- Energy Metabolism: 2, 3
- Biomass and maintenance functions: 2, 2
- Gluconeogenesis: 2, 1
- Respiration: 2, 2
- Benzoate degradation: 1, 4
- Carbohydrate Metabolism: 1, 0
- Vitamins & Cofactor Biosynthesis: 1, 1
- Transport of unknown mechanism: 1, 0
- Coenzymes and prosthetic groups: 1, 1
- Stickland Reaction: 1, 1
- Ubiquinone Biosynthesis: 1, 1
- Urea cycle/amino group metabolism: 1, 1
- Phenylacetyl-CoA pathway: 1, 3
- Cellulose Metabolism: 1, 1
- Fatty Acid Metabolism: 1, 0
- Fatty acid synthesis: 1, 0
- Methane metabolism: 1, 9
- Wood Ljungadhl Pathway: 1, 1
- Glycolysis: 1, 2
- One carbon pool by folate: 1, 0
- Terpenoid backbone biosynthesis: 1, 2
- Citrate cycle (TCA cycle): 1, 1
- Laminarine Metabolism: 1, 1
- Starch and sucrose metabolism: 1, 1
- Polyprenyl Metabolism: 1, 1
- Inositol phosphate metabolism: 1, 1
- 1 2 Propanediol Catabolism: 1, 1
- Inositol Metabolism: 1, 1
- Nicotinate and nicotinamide metabolism: 1, 1
- Other: 1, 0
- Photorespiration/Glyoxylate Degredation: 1, 3
- Phenylalanine metabolism: 1, 5
- Vitamin B6 metabolism: 1, 1
- Pyridoxine Metabolism: 1, 1
- Carbon fixation: 1, 2
- Cofactor Metabolism: 1, 0
- Alanine, aspartate and glutamate metabolism: 1, 2
- Oxidoreduction of electron transfer metabolites: 1, 1
- SUCC transport: 1, 1
- SUC transport: 1, 0
- Cofactor and Prosthetic Group Metabolism: 1, 3
- ATP-driven transport: 1, 5
- UREA CYCLE: 1, 9
- Transport, ABC system: 1, 5
- Pyrimidine metabolism: 1, 0

Biomass reaction Biomass reaction: 0.000215957 10-Formyltetrahydrofolate + 0.497466 L-Alanine + 0.000215957 S-Adenosyl-L-methionine + 0.286451 L-Arginine + 0.233442 L-Asparagine + 0.233442 L-Aspartate + 52.4155 ATP + 0.00504062 Calcium + 0.00504062 Chloride + 0.000557809 Coenzyme A + 9.68419e-05 Co2+ + 0.129292 CTP + 0.000686609 Cu2+ + 0.0886878 L-Cysteine + 0.0253397 DATP + 0.0261638 DCTP + 0.0261638 DGTP + 0.0253397 DTTP + 0.000215957 Flavin adenine dinucleotide oxidized + 0.00650293 Fe2+ + 0.00756142 Fe3+ + 0.254849 L-Glutamine + 0.254849 L-Glutamate + 0.59329 Glycine + 0.208303 GTP + 47.0666 H2O + 0.0917461 L-Histidine + 0.281354 L-Isoleucine + 0.189029 Potassium + 0.436303 L-Leucine + 0.332324 L-Lysine + 0.148832 L-Methionine + 0.00840103 Magnesium + 0.000215957 5,10-Methylenetetrahydrofolate + 0.000669178 Mn2+ + 9.68419e-05 Menaquinol 8 + 0.00177318 Nicotinamide adenine dinucleotide + 0.000432883 Nicotinamide adenine dinucleotide phosphate + 0.179414 L-Phenylalanine + 0.214074 L-Proline + 0.000215957 Pyridoxal 5'-phosphate + 0.000215957 Riboflavin + 0.208977 L-Serine + 0.004201 Sulfate + 0.000215957 5,6,7,8-Tetrahydrofolate + 0.000215957 Thiamine diphosphate + 0.245675 L-Threonine + 0.0550478 L-Tryptophan + 0.133541 L-Tyrosine + 0.0968419 Undecaprenyl-diphospho-N-acetylmuramoyl-(N-acetylglucosamine)-L-ala-D-glu-meso-2,6-diaminopimeloyl-D-ala-D-ala + 0.139553 UTP + 0.409798 L-Valine + 0.000330231 Zinc => 52.2462 ADP + 52.2462 H+ + 52.242 Phosphate + 0.749462 Diphosphate